Organism: Schrenkiella parvula
Source: MapMan bin assignment (PLAZA 5.0)

Genes assigned to this bin (2):
- Sp3g10955
- Sp3g10960

MapMan bin: Lipid metabolism > lipid degradation > fatty acid degradation > auxiliary degradation activities > dienoyl-CoA reductase
Identifier: 5.7.3.5.3
Parent bin: Lipid metabolism > lipid degradation > fatty acid degradation > auxiliary degradation activities
